Organism: Methyloversatilis universalis FAM5. Proteins placed by automatic annotation (unreviewed entries).

Member: S-methyl-5'-thioinosine phosphorylase (EC 2.4.2.44). Genes: METUNv1_01305 (F5RAE4)
  S-methyl-5'-thioinosine + phosphate = 5-(methylsulfanyl)-alpha-D-ribose 1-phosphate + hypoxanthine [RHEA:30643]

Pathway: purine nucleoside salvage (purine metabolism) in Methyloversatilis universalis FAM5.
